Pathway: Ribosome biogenesis in eukaryotes - Corynebacterium deserti
KEGG pathway cdx03008
Organism: Corynebacterium deserti (Prokaryotes > Bacteria > Actinomycetota > Corynebacterium)
Projected from a reference pathway through KEGG orthologs, so not all of it need apply to this organism.
Class: Genetic Information Processing > Translation

Ribosomes are the cellular factories responsible for making proteins. In eukaryotes, ribosome biogenesis involves the production and correct assembly of four rRNAs and about 80 ribosomal proteins. It requires hundreds of factors not present in the mature particle. In the absence of these proteins, ribosome biogenesis is stalled and cell growth is terminated even under optimal growth conditions. The primary pre-rRNA transcript is assembled into the 90S pre-ribosome, which contains both 40S and 60S assembly factors. Within this complex, the pre-rRNA is cleaved. pre-60S ribosomes are subjected to several sequential processing steps in the nucleoplasm involving numerous assembly intermediates before it is exported to the cytoplasm and matured into the 60S ribosomal subunit. The pre-40S ribosome is matured to the small ribosomal subunit in the cytoplasm by cleavage.

## Genes
rnc (CDES_09330): Ribonuclease 3 [K03685; EC 3.1.26.3]
CDES_07650: hypothetical protein [K13288; EC 3.1.-.-]
orn (CDES_11200): Oligoribonuclease [K13288; EC 3.1.-.-]
